EMBL GEMs Mannheimia haemolytica M42548, a genome-scale metabolic model of Mannheimia haemolytica M42548: subsystems with one or two reactions
The model file names no subsystems; reactions are grouped by the subsystem or pathway that their identifiers have in BiGG, VMH, KEGG or MetaCyc, so a group may be only a fragment of its pathway.

1. Acyl-CoA dehydrogenase (butanoyl-CoA), EC 1.3.99.2
   Crotonoyl-CoA + H+ + NADH → Butanoyl-CoA + NAD+  (cytosol)
   Genes: CKG22_RS13835 [WP_006248027_1]
2. Acyl-CoA dehydrogenase (hexanoyl-CoA), EC 1.3.1.44
   H+ + Trans-Hex-2-enoyl-CoA + NADH → Hexanoyl-CoA (n-C6:0CoA) + NAD+  (cytosol)
   Genes: CKG22_RS13835 [WP_006248027_1]
Subsystem: Fatty Acid Degradation

1. Alcohol dehydrogenase  glycerol  NADP, EC 1.1.1.72
   D-Glyceraldehyde + H+ + NADPH → Glycerol + NADP+  (cytosol)
   Genes: CKG22_RS00275 [WP_006248295_1]
Subsystem: Glycerolipid metabolism

1. Aldehyde dehydrogenase  formaldehyde  NAD, EC 1.2.1.46
   Formaldehyde + H2O + NAD+ → Formate + 2 H+ + NADH  (cytosol)
   Genes: CKG22_RS01630 [WP_006253650_1]
Subsystem: Redox Metabolism

1. Allantoin transport in via proton symport
   Allantoin [extracellular space] + H+ [extracellular space] ⇌ Allantoin [cytosol] + H+ [cytosol]
Subsystem: Purine metabolism

1. Anthranilate synthase 2, EC 4.1.3.27
   Chorismate + Ammonium → Anthranilate + H+ + H2O + Pyruvate  (cytosol)
   Genes: CKG22_RS03105 [WP_006249583_1] and CKG22_RS03095 [WP_006253750_1]
Subsystem: Phenylalanine, tyrosine and tryptophan biosynthesis

1. L-arginine transport via ABC system, EC 3.6.3.21
   ATP [cytosol] + H2O [cytosol] + L-Arginine [extracellular space] → ADP [cytosol] + L-Arginine [cytosol] + H+ [cytosol] + Phosphate [cytosol]
   Genes: artM [WP_006247945_1] and artQ [WP_006247946_1] and CKG22_RS03715 [WP_006247947_1] and artP [WP_006247948_1]
Subsystem: ATP-driven transport

1. Arginine/ornithine antiporter
   Ornithine [cytosol] + L-Arginine [extracellular space] ⇌ L-Arginine [cytosol] + Ornithine [extracellular space]
   Genes: CKG22_RS04250 [WP_006247842_1]
Subsystem: ARG transport

1. CHOLINE-SULFATASE-RXN, EC 3.1.6.6
   H2O + Choline sulfate → Choline + H+ + Sulfate  (cytosol)
   Genes: CKG22_RS07425 [WP_006249016_1]
Subsystem: Alternate Carbon and Nitrogen source, Amines and Polyamines Metabolism

1. Adenylate kinase
   CMP + CTP ⇌ 2 CDP  (cytosol)
   Genes: adk [WP_006250036_1]
2. Adenylate kinase
   CTP + DCMP ⇌ CDP + DCDP  (cytosol)
   Genes: adk [WP_006250036_1]
Subsystem: Nucleotides

1. GTP cyclohydrolase II
   GTP + 3 H2O → Formate + 2 H+ + Diphosphate + 2 5 Diamino 6 hydroxy 4 5 phosphoribosylamino pyrimidine  (cytosol)
   Genes: CKG22_RS10255 [WP_006249292_1]
2. Diaminohydroxyphosphoribosylaminopyrimidine deaminase
   H+ + H2O + 2 5 Diamino 6 hydroxy 4 5 phosphoribosylamino pyrimidine → 5-Amino-6-(5'-phosphoribosylamino)uracil + Ammonium  (cytosol)
   Genes: ribD [WP_031192886_1]
Subsystem: Riboflavin metabolism

1. Fatty acid  CoA ligase  hexadecanoate, EC 6.2.1.3
   ATP + CoA + Hexadecanoate (n-C16:0) → AMP + Palmitoyl-CoA (n-C16:0CoA) + Diphosphate  (cytosol)
   Genes: CKG22_RS03695 [WP_006247952_1]
Subsystem: Fatty acid activation

1. FmnRD dependent monooxygenase  methanesulfonate
   Methanesulfonate + O2 + Flavin mononucleotide reduced → Formaldehyde + FMN + H+ + H2O + Sulfite  (cytosol)
2. Sulfite reductase  NADPH2, EC 1.8.1.2
   4 H+ + 3 NADPH + Sulfite → 3 H2O + Hydrogen sulfide + 3 NADP+  (cytosol)
   Genes: CKG22_RS00875 [WP_006249355_1]
Subsystem: Phosphate and sulfur

1. Flavodoxin : nadp reductase
   2 Flavodoxin reduced + H+ + NADH + 2 NADP+ ⇌ 2 Flavodoxin semi oxidized + NAD+ + 2 NADPH  (cytosol)
Subsystem: Energy Metabolism

1. FMN reductase  NADPH dependent
   FMN + H+ + NADPH → NADP+ + Flavin mononucleotide reduced  (cytosol)
   Genes: nfsA [WP_006247817_1]
Subsystem: Membrane bioenergetics

1. Glycerate kinase, EC 2.7.1.31
   ATP + (R)-Glycerate → 3-Phospho-D-glycerate + ADP + H+  (cytosol)
   Genes: CKG22_RS00910 [WP_006249349_1]
2. Glycolate dehydrogenase (NAD), EC 1.1.1.79
   Glyoxylate + H+ + NADH → Glycolate + NAD+  (cytosol)
   Genes: CKG22_RS00440 [WP_006248261_1]
Subsystem: Glyoxylate Metabolism

1. Glycolate oxidase, EC 1.1.3.15
   Glycolate + O2 → Glyoxylate + Hydrogen peroxide  (cytosol)
   Genes: ydiJ [WP_006250309_1]
2. Serine-glyoxilate aminotransferase, EC 2.6.1.45
   Glyoxylate + L-Serine ⇌ Glycine + Hydroxypyruvate  (cytosol)
Subsystem: Glyoxylate and dicarboxylate metabolism

1. Glyoxalase I; Ni-dependent, EC 4.4.1.5
   (R)-S-Lactoylglutathione ⇌ Reduced glutathione + Methylglyoxal  (cytosol)
   Genes: gloA [WP_006247971_1]
Subsystem: Calvin cycle/Pentose phosphate pathway

1. HCO3 equilibration reaction, EC 4.2.1.1
   CO2 + H2O ⇌ H+ + Bicarbonate  (cytosol)
   Genes: can [WP_006250068_1] (can also be spontaneous)
Subsystem: Butanoate metabolism

1. Isocitrate transport inout via proton symport
   H+ [extracellular space] + Isocitrate [extracellular space] ⇌ H+ [cytosol] + Isocitrate [cytosol]
Subsystem: ICIT transport

1. Inositol catabolic reactions  lumped
   ATP + 2-Inosose → ADP + Dihydroxyacetone phosphate + 2 H+ + Malonate semialdehyde  (cytosol)
2. Methyl cis aconitase
   2-Methylcitrate ⇌ Methylisocitrate  (cytosol)
Subsystem: Carbohydrates and related molecules

1. 2C-methyl-D-erythritol 2,4 cyclodiphosphate dehydratase
   2-C-methyl-D-erythritol 2,4-cyclodiphosphate + H+ → 1-hydroxy-2-methyl-2-(E)-butenyl 4-diphosphate + H2O  (cytosol)
   Genes: ispG [WP_006250404_1]
Subsystem: Polyprenyl Metabolism

1. Myo Inositol 1 phosphate synthase, EC 5.5.1.4
   D-Glucose 6-phosphate → 1D-myo-Inositol 1-phosphate  (cytosol)
Subsystem: Inositol phosphate metabolism

1. Methylmalonate-semialdehyde dehydrogenase (malonic semialdehyde), EC 1.2.1.27
   CoA + Malonate semialdehyde + NAD+ → Acetyl-CoA + CO2 + NADH  (cytosol)
   Genes: CKG22_RS13350 [WP_006253486_1]
Subsystem: Inositol Metabolism

1. Ammomnium proton dissociation
   H+ + Ammonia ⇌ Ammonium  (cytosol)
   Genes: none (spontaneous)
Subsystem: Other

1. Nucleoside-triphosphatase (ATP), EC 3.6.4.9
   ATP + H2O → ADP + H+ + Phosphate  (cytosol)
   Genes: hscA [WP_006248388_1] or dnaK [WP_006248551_1] or ftsH [WP_006249460_1] or rsgA [WP_006250379_1]
2. ATP maintenance requirement, EC 3.6.1.15, 3.6.1.3, 3.6.1.5
   ATP + H2O → ADP + H+ + Phosphate  (cytosol)
   Genes: none (spontaneous)
Subsystem: Biomass and maintenance functions

1. Nucleoside-triphosphatase (UTP), EC 3.6.1.5
   H2O + UTP → H+ + Phosphate + UDP  (cytosol)
   Genes: CKG22_RS09170 [WP_006248938_1]
Subsystem: Pyrimidine metabolism

1. Pyridoxal-5-phosphate synthase
   Glyceraldehyde 3-phosphate + L-Glutamine + Alpha-D-Ribose 5-phosphate → L-Glutamate + H+ + 3 H2O + Phosphate + Pyridoxal 5'-phosphate  (cytosol)
   Genes: pdxT [WP_006248501_1] and pdxS [WP_006248502_1]
Subsystem: Amino Acid Metabolism

1. Pyridoxine oxidase, EC 1.4.3.5
   O2 + Pyridoxine → Hydrogen peroxide + Pyridoxal  (cytosol)
   Genes: pdxH [WP_006249388_1]
Subsystem: Vitamin B6 metabolism

1. Raffinose hydrolyzing enzyme, EC 3.2.1.26
   H2O + Raffinose → D-Fructose + Melibiose  (cytosol)
   Genes: CKG22_RS12455 [WP_006249534_1]
Subsystem: Raffinose Metabolism

1. Raffinose hydrolase, EC 3.2.1.26
   H2O + Raffinose → D-Fructose + Melibiose  (periplasm)
Subsystem: Alternate Carbon source

1. D sorbitol dehydrogenase  D fructose producing, EC 1.1.1.15
   NAD+ + D-Sorbitol → D-Fructose + H+ + NADH  (cytosol)
Subsystem: Fructose and mannose metabolism

1. D-sorbitol transport via PEP:Pyr PTS
   Phosphoenolpyruvate [cytosol] + D-Sorbitol [extracellular space] → Pyruvate [cytosol] + D-Sorbitol 6-phosphate [cytosol]
   Genes: ptsI [WP_006249538_1] and ptsH [WP_006249539_1] and srlE [WP_006249818_1] and srlB [WP_006249819_1] and srlA [WP_006250840_1]
Subsystem: PEP-dependent transporter

1. D sorbitol transport in via proton symport
   H+ [extracellular space] + D-Sorbitol [extracellular space] → H+ [cytosol] + D-Sorbitol [cytosol]
   Genes: CKG22_RS00285 [WP_006248294_1]
Subsystem: Secondary transporters

1. Succinyl-coA reductase (NADPH), EC 1.2.1.76
   H+ + NADPH + Succinyl-CoA ⇌ CoA + NADP+ + Succinic semialdehyde  (cytosol)
   Genes: CKG22_RS13360 [WP_006250007_1]
Subsystem: Oxidoreduction of electron transfer metabolites

1. Succinate transport via ABC system
   ATP [cytosol] + H2O [cytosol] + Succinate [extracellular space] → ADP [cytosol] + H+ [cytosol] + Phosphate [cytosol] + Succinate [cytosol]
   Genes: CKG22_RS00205 [WP_006248998_1]
Subsystem: SUCC transport

1. Succinate:fumarate antiporter
   Succinate [cytosol] + Fumarate [extracellular space] ⇌ Fumarate [cytosol] + Succinate [extracellular space]
   Genes: CKG22_RS01890 [WP_006249507_1] or CKG22_RS13365 [WP_006250008_1]
Subsystem: FUM transport

1. Hydrogen peroxide reductase (thioredoxin), EC 1.11.1.16
   Hydrogen peroxide + Reduced thioredoxin → 2 H2O + Oxidized thioredoxin  (cytosol)
   Genes: (CKG22_RS03525 [WP_006247986_1] and bcp [WP_031192855_1]) or (trxA [WP_006250045_1] and bcp [WP_031192855_1])
Subsystem: Cofactor and Prosthetic Group Metabolism

1. L-allo-Threonine Aldolase, EC 4.1.2.5
   L-Allo-threonine → Acetaldehyde + Glycine  (cytosol)
   Genes: glyA [WP_006249908_1]
2. Threonine aldolase, EC 4.1.2.5
   L-Threonine → Acetaldehyde + Glycine  (cytosol)
   Genes: glyA [WP_006249908_1]
Subsystem: Glycine, serine, alanine, and threonine metabolism

1. Thiaminase, EC 3.5.99.2
   H2O + Thiamin → 4-Amino-5-hydroxymethyl-2-methylpyrimidine + 4-Methyl-5-(2-hydroxyethyl)-thiazole + H+  (cytosol)
Subsystem: Thiamine metabolism

1. Tryptophan transaminase, EC 2.6.1.27
   2-Oxoglutarate + L-Tryptophan ⇌ L-Glutamate + Indolepyruvate  (cytosol)
   Genes: CKG22_RS10020 [WP_006250191_1]
Subsystem: Tryptophan metabolism